A KEGG organism pathway
Organism: Leptopilina heterotoma (Eukaryotes > Animals > Insects > Hymenoptera)
Derived from the reference map by orthology, which does not show that the pathway is active here.
Only part of this genome's gene assignments is listed here.

Interactions and regulation (reference wiring, genes placed by orthology)
  Key: -> activation, -| inhibition, => induced expression, =| repressed expression, --- binding, -+- dissociation, ..> indirect effect, -/- lost interaction, ... state change.
  122503023 [CTNNB1] is linked to alpha-Cat (relation type not given)
  122509413 [ITGB1]/122509914 [ITGB1]/122510341 [ITGB1] -> Ilk
  Ilk phosphorylates Pax
  Pax -> Arp1 group (Arp1, 122498620 [ACTB_G1], 122498621 [ACTB_G1], 122498622 [ACTB_G1])
  Pi3K21B/Pi3K92E -> 122499513 [CDC42]/122506996 [CDC42]
  Arp2 group (Arp2, Arp3, Arpc5, Arpc4, Arpc3A, Arpc1, Arpc2) -> Arp1 group
  Rho1 -> Arp1 group
  Vinc -> Arp1 group

Genes
  Pi3K92E (122508294): phosphatidylinositol 4,5-bisphosphate 3-kinase catalytic subunit delta isoform [K00922; EC 2.7.1.153]
  shi (122508070): dynamin isoform X1 [K01528; EC 3.6.5.5]
  122503023: catenin beta 1 [K02105]
  Pi3K21B (122509398): phosphoinositide-3-kinase regulatory subunit alpha/beta/delta [K02649]
  Rac1 (122500213): ras-related protein Rac1 [K04392]
  Mtl (122500459): ras-related C3 botulinum toxin substrate 1 [K04392]
  122508112: ras-like GTP-binding protein RhoL [K04392]
  122499513: cdc42 homolog [K04393]
  122506996: cdc42 homolog [K04393]
  Crk (122507446): C-crk adapter molecule crk [K04438]
  Rho1 (122501931): ras-like GTP-binding protein Rho1 isoform X1 [K04513]
  Chc (122499909): clathrin heavy chain [K04646]
  Cbl (122512331): E3 ubiquitin-protein ligase CBL isoform X1 [K04707; EC 2.3.2.27]
  alpha-Cat (122505146): catenin alpha [K05691]
  122498620: actin, muscle-like [K05692]
  122498621: actin, clone 205-like [K05692]
  122498622: actin, muscle [K05692]
  Arp1 (122507142): actin-5C [K05692]
  Vinc (122507412): vinculin isoform X1 [K05700]
  Src64B (122510353): tyrosine-protein kinase Src64B isoform X1 [K05704; EC 2.7.10.2]
  122509413: integrin beta-PS-like isoform X1 [K05719]
  122509914: integrin beta-PS-like [K05719]
  122510341: integrin beta-PS-like [K05719]
  Arpc5 (122499390): actin related protein 2/3 complex, subunit 5 [K05754]
  Arpc4 (122503276): actin related protein 2/3 complex, subunit 4 [K05755]
  Arpc3A (122508844): actin related protein 2/3 complex, subunit 3 [K05756]
  Arpc1 (122511127): actin related protein 2/3 complex, subunit 1A/1B [K05757]
  Arpc2 (122511971): actin related protein 2/3 complex, subunit 2 [K05758]
  Pax (122511029): paxillin [K05760]
  Ilk (122499139): integrin-linked protein kinase homolog pat-4 [K06272; EC 2.7.11.1]
  Shc (122511058): SHC-transforming protein 1 [K06279]
  Ced-12 (122506116): engulfment and cell motility protein 1 [K12366]
  PolZ2 (122512666): mitotic spindle assembly checkpoint protein MAD2B [K13728]
  Septin2 (122505965): septin-2 [K16939]
  Septin1 (122502501): septin-1 [K16942]
  Arp2 (122501346): actin-related protein 2 isoform X1 [K17260]
  Arp3 (122502523): actin-related protein 3 [K18584]

The pathway described above: Bacterial invasion of epithelial cells - Leptopilina heterotoma
KEGG pathway lht05100
Class: Human Diseases > Infectious disease: bacterial

Many pathogenic bacteria can invade phagocytic and non-phagocytic cells and colonize them intracellularly, then become disseminated to other cells. Invasive bacteria induce their own uptake by non-phagocytic host cells (e.g. epithelial cells) using two mechanisms referred to as zipper model and trigger model. Listeria, Staphylococcus, Streptococcus, and Yersinia are examples of bacteria that enter using the zipper model. These bacteria express proteins on their surfaces that interact with cellular receptors, initiating signalling cascades that result in close apposition of the cellular membrane around the entering bacteria. Shigella and Salmonella are the examples of bacteria entering cells using the trigger model. These bacteria use type III secretion systems to inject protein effectors that interact with the actin cytoskeleton.
